AMP biosynthesis via de novo pathway in Macrococcus bovicus

Class: Purine metabolism. Proteins placed by automatic annotation (unreviewed entries).

Sub-pathway: AMP from IMP
Step 1 of 2: adenylosuccinate synthase (EC 6.3.4.4). Genes: purA (ERX55_08295, A0A4R6BYH6)
  IMP + L-aspartate + GTP = N(6)-(1,2-dicarboxyethyl)-AMP + GDP + phosphate + 2 H(+) [RHEA:15753]
Step 2 of 2: adenylosuccinate lyase (EC 4.3.2.2). Genes: purB (ERX55_06865, A0A4R6BZU6)
  (2S)-2-[5-amino-1-(5-phospho-beta-D-ribosyl)imidazole-4-carboxamido]succinate = 5-amino-1-(5-phospho-beta-D-ribosyl)imidazole-4-carboxamide + fumarate [RHEA:23920]
  N(6)-(1,2-dicarboxyethyl)-AMP = fumarate + AMP [RHEA:16853]
